TRNA-queuosine biosynthesis in Desulfitobacterium dichloroeliminans LMG P-21439

Class: tRNA modification. Proteins placed by automatic annotation (unreviewed entries).

Member: tRNA-guanosine(34) preQ1 transglycosylase (EC 2.4.2.29). Genes: tgt (Desdi_2522, L0FA87)
  7-aminomethyl-7-carbaguanine + guanosine(34) in tRNA = 7-aminomethyl-7-carbaguanosine(34) in tRNA + guanine [RHEA:24104]
Member: S-adenosylmethionine:tRNA ribosyltransferase-isomerase (EC 2.4.99.17). Genes: queA (Desdi_2523, L0FBB3)
  7-aminomethyl-7-carbaguanosine(34) in tRNA + S-adenosyl-L-methionine = epoxyqueuosine(34) in tRNA + adenine + L-methionine + 2 H(+) [RHEA:32155]
